Flp/Tad pili in Candidatus Planktophila lacus

Genome GCF_002287925.1 (Actinomycetota); 2 of 12 orthologous groups present.

- CpaF, Flp/Tad pilus assembly ATPase CpaF/TadA (COG4962): A1s21148_RS01165 (WP_095670673.1, 346 aa)
- TadB, Flp/Tad pilus assembly platform protein TadB (COG4965): A1s21148_RS01170 (WP_125932376.1, 248 aa), A1s21148_RS01175 (WP_095670675.1, 265 aa)
Not found in this genome: CpaA (COG4960), CpaB (COG3745), CpaC (COG4964), CpaE (COG4963), Flp (COG3847), RcpB (COG6008), TadC (COG2064), TadD (COG5010), TadE (COG4961), TadF (COG6007)
